Organism: Solanum lycopersicum
Source: MapMan bin assignment (PLAZA 5.0)

Genes assigned to this bin (1):
- LOC101253226 (imidazoleglycerol-phosphate dehydratase 1, chloroplastic)

MapMan bin: Amino acid metabolism > biosynthesis > glutamate family > histidine > imidazoleglycerol-phosphate dehydratase
Identifier: 4.1.1.2.6
Parent bin: Amino acid metabolism > biosynthesis > glutamate family > histidine
